Organism: Leptospira broomii serovar Hurstbridge str. 5399. Proteins placed by automatic annotation (unreviewed entries).

Sub-pathway: (S)-malate from fumarate
Step 1 of 1: fumarate hydratase (EC 4.2.1.2). Genes: fumC (LEP1GSC050_3204, T0FDS9)
  (S)-malate = fumarate + H2O [RHEA:12460]

Sub-pathway: isocitrate from oxaloacetate
Step 1 of 2: citrate synthase (unknown stereospecificity) (EC 2.3.3.16); citrate (Si)-synthase (EC 2.3.3.1). Genes: gltA (LEP1GSC050_0644, T0F7F8), LEP1GSC050_3971 (T0FCQ2)
  oxaloacetate + acetyl-CoA + H2O = citrate + CoA + H(+) [RHEA:16845]
Step 2 of 2: aconitate hydratase (EC 4.2.1.3). Genes: LEP1GSC050_0342 (T0F6C3)
  citrate = D-threo-isocitrate [RHEA:10336]

Sub-pathway: succinate from succinyl-CoA (ligase route)
Step 1 of 1: succinate--CoA ligase (ADP-forming) (EC 6.2.1.5); succinate--CoA ligase (GDP-forming) (EC 6.2.1.4). Genes: sucD (LEP1GSC050_0609, T0F7Q2), sucC (LEP1GSC050_0610, T0F7X0)
  succinate + ATP + CoA = succinyl-CoA + ADP + phosphate [RHEA:17661]
  GTP + succinate + CoA = succinyl-CoA + GDP + phosphate [RHEA:22120]

Pathway: tricarboxylic acid cycle (carbohydrate metabolism) in Leptospira broomii serovar Hurstbridge str. 5399.
